Organism: Actinidia chinensis
Source: MapMan bin assignment (PLAZA 5.0)

Polypeptide (4):
Actinidia11865, Actinidia26893, Actinidia35360, Actinidia40281

MapMan bin: Phytohormone action > signalling peptides > CRP (cysteine-rich-peptide) category > STIG1-peptide activity
Identifier: 11.10.2.2
Parent bin: Phytohormone action > signalling peptides > CRP (cysteine-rich-peptide) category
Child terms with annotated genes: Phytohormone action > signalling peptides > CRP (cysteine-rich-peptide) category > STIG1-peptide activity > STIG1/GRI-precursor polypeptide (4)
